UMP biosynthesis via salvage pathway in Caballeronia humi

Class: Pyrimidine metabolism. Proteins placed by automatic annotation (unreviewed entries).

Sub-pathway: UMP from uracil
Step 1 of 1: uracil phosphoribosyltransferase (EC 2.4.2.9). Genes: upp (AWB65_00991, A0A158FKI9)
  UMP + diphosphate = 5-phospho-alpha-D-ribose 1-diphosphate + uracil [RHEA:13017]
